Protein biosynthesis > ribosome biogenesis > large ribosomal subunit (LSU) > LSU proteome > component RPL5
Anthoceros agrestis, MapMan bin assignment (PLAZA 5.0)

Identifier: 17.1.2.1.3
Parent bin: Protein biosynthesis > ribosome biogenesis > large ribosomal subunit (LSU) > LSU proteome

Genes assigned to this bin (1):
- AagrBONN_evm.TU.Sc2ySwM_368.2866
